MapMan bin: Amino acid metabolism > biosynthesis > aspartate family > aspartate-derived amino acids > methionine > S-methylmethionine cycle
Species: Magnolia biondii
Database: MapMan bin assignment (PLAZA 5.0)
Identifier: 4.1.2.2.6.3
Parent bin: Amino acid metabolism > biosynthesis > aspartate family > aspartate-derived amino acids > methionine
Child terms with annotated genes: Amino acid metabolism > biosynthesis > aspartate family > aspartate-derived amino acids > methionine > S-methylmethionine cycle > homocysteine S-methyltransferase (1); Amino acid metabolism > biosynthesis > aspartate family > aspartate-derived amino acids > methionine > S-methylmethionine cycle > methionine S-methyltransferase (1)

Amino acid metabolism > biosynthesis > aspartate family > aspartate-derived amino acids > methionine > S-methylmethionine cycle > homocysteine S-methyltransferase (1):
- MBI11_g33000_MAGBIO

Amino acid metabolism > biosynthesis > aspartate family > aspartate-derived amino acids > methionine > S-methylmethionine cycle > methionine S-methyltransferase (1):
- MBI03_g21084_MAGBIO
